Organism: Caldicellulosiruptor obsidiansis OB47. Proteins placed by automatic annotation (unreviewed entries).

Sub-pathway: thiamine phosphate from 4-amino-2-methyl-5-diphosphomethylpyrimidine and 4-methyl-5-(2-phosphoethyl)-thiazole
Step 1 of 1: thiamine phosphate synthase (EC 2.5.1.3). Genes: thiE (COB47_0339, D9TI46)
  4-methyl-5-(2-phosphooxyethyl)-thiazole + 4-amino-2-methyl-5-(diphosphooxymethyl)pyrimidine + H(+) = thiamine phosphate + diphosphate [RHEA:22328]
  2-[(2R,5Z)-2-carboxy-4-methylthiazol-5(2H)-ylidene]ethyl phosphate + 4-amino-2-methyl-5-(diphosphooxymethyl)pyrimidine + 2 H(+) = thiamine phosphate + CO2 + diphosphate [RHEA:47844]
  2-(2-carboxy-4-methylthiazol-5-yl)ethyl phosphate + 4-amino-2-methyl-5-(diphosphooxymethyl)pyrimidine + 2 H(+) = thiamine phosphate + CO2 + diphosphate [RHEA:47848]

Not placed at a step:
Member: tRNA uracil 4-sulfurtransferase (EC 2.8.1.4). Genes: thiI (COB47_1008, D9TJX7)
  [ThiI sulfur-carrier protein]-S-sulfanyl-L-cysteine + a uridine in tRNA + 2 reduced [2Fe-2S]-[ferredoxin] + ATP + H(+) = [ThiI sulfur-carrier protein]-L-cysteine + a 4-thiouridine in tRNA + 2 oxidized [2Fe-2S]-[ferredoxin] + AMP + diphosphate [RHEA:24176]
  [ThiS sulfur-carrier protein]-C-terminal Gly-Gly-AMP + S-sulfanyl-L-cysteinyl-[cysteine desulfurase] + AH2 = [ThiS sulfur-carrier protein]-C-terminal-Gly-aminoethanethioate + L-cysteinyl-[cysteine desulfurase] + A + AMP + 2 H(+) [RHEA:43340]
Member: thiazole synthase (EC 2.8.1.10). Genes: COB47_0336 (D9TI43)
  [ThiS sulfur-carrier protein]-C-terminal-Gly-aminoethanethioate + 2-iminoacetate + 1-deoxy-D-xylulose 5-phosphate = [ThiS sulfur-carrier protein]-C-terminal Gly-Gly + 2-[(2R,5Z)-2-carboxy-4-methylthiazol-5(2H)-ylidene]ethyl phosphate + 2 H2O + H(+) [RHEA:26297]

Pathway: thiamine diphosphate biosynthesis (cofactor biosynthesis) in Caldicellulosiruptor obsidiansis OB47.
